Pathway: Glycolysis / Gluconeogenesis - Clostridium gasigenes
KEGG pathway cgas00010
Organism: Clostridium gasigenes (Prokaryotes > Bacteria > Clostridia > Clostridium)
Derived from the reference map by orthology, which does not show that the pathway is active here.
Class: Metabolism > Carbohydrate metabolism

[Glycolysis (Embden-Meyerhof pathway), glucose => pyruvate (module M00001, complete in this genome)]
1) alpha-D-Glucose => alpha-D-Glucose 6-phosphate. ATP + alpha-D-Glucose <=> ADP + alpha-D-Glucose 6-phosphate (R01786, EC 2.7.1.2). Catalysed by glucokinase: J1C67_05980, J1C67_08810.
2) alpha-D-Glucose 6-phosphate <=> D-Fructose 6-phosphate (R13199, EC 5.3.1.9). Catalysed by glucose-6-phosphate isomerase: J1C67_04000.
3) D-Fructose 6-phosphate => D-Fructose 1,6-bisphosphate. ATP + D-Fructose 6-phosphate <=> ADP + D-Fructose 1,6-bisphosphate (R00756, EC 2.7.1.11). Catalysed by 6-phosphofructokinase 1: pfkA (J1C67_07610); ATP-dependent phosphofructokinase / diphosphate-dependent phosphofructokinase: J1C67_01195, J1C67_13320.
4) D-Fructose 1,6-bisphosphate <=> Glycerone phosphate + D-Glyceraldehyde 3-phosphate (R01068, EC 4.1.2.13). Catalysed by fructose-bisphosphate aldolase, class II: fba (J1C67_10380).
5) Glycerone phosphate <=> D-Glyceraldehyde 3-phosphate. D-Glyceraldehyde 3-phosphate <=> Glycerone phosphate (R01015, EC 5.3.1.1). Catalysed by triosephosphate isomerase (TIM): J1C67_10535.
6) D-Glyceraldehyde 3-phosphate <=> 3-Phospho-D-glyceroyl phosphate. D-Glyceraldehyde 3-phosphate + Orthophosphate + NAD+ <=> 3-Phospho-D-glyceroyl phosphate + NADH + H+ (R01061, EC 1.2.1.12). Catalysed by glyceraldehyde 3-phosphate dehydrogenase (phosphorylating): gap (J1C67_10525).
7) 3-Phospho-D-glyceroyl phosphate <=> 3-Phospho-D-glycerate. ATP + 3-Phospho-D-glycerate <=> ADP + 3-Phospho-D-glyceroyl phosphate (R01512, EC 2.7.2.3). Catalysed by phosphoglycerate kinase: J1C67_10530.
8) 3-Phospho-D-glycerate <=> 2-Phospho-D-glycerate. 2-Phospho-D-glycerate <=> 3-Phospho-D-glycerate (R01518, EC 5.4.2.12). Catalysed by 2,3-bisphosphoglycerate-independent phosphoglycerate mutase: J1C67_10590.
9) 2-Phospho-D-glycerate <=> Phosphoenolpyruvate. 2-Phospho-D-glycerate <=> Phosphoenolpyruvate + H2O (R00658, EC 4.2.1.11). Catalysed by enolase 1/2/3: eno (J1C67_10670).
10) Phosphoenolpyruvate => Pyruvate. ATP + Pyruvate <=> ADP + Phosphoenolpyruvate (R00200, EC 2.7.1.40). Catalysed by pyruvate kinase: pyk (J1C67_03190), pyk (J1C67_07615), J1C67_12715.

[Further reactions]
D-Fructose 1,6-bisphosphate => D-Fructose 6-phosphate. D-Fructose 1,6-bisphosphate + H2O <=> D-Fructose 6-phosphate + Orthophosphate (R00762, EC 3.1.3.11). Catalysed by fructose-1,6-bisphosphatase III: J1C67_07715.
Pyruvate <=> Acetyl-CoA. 2 Reduced ferredoxin + Acetyl-CoA + CO2 + 2 H+ <=> 2 Oxidized ferredoxin + Pyruvate + CoA (R01196, EC 1.2.7.1). Catalysed by pyruvate-ferredoxin/flavodoxin oxidoreductase: nifJ (J1C67_01100).
alpha-D-Glucose <=> beta-D-Glucose (R01602, EC 5.1.3.3). Catalysed by aldose 1-epimerase: J1C67_08930.
beta-D-Glucose => beta-D-Glucose 6-phosphate. ATP + beta-D-Glucose <=> ADP + beta-D-Glucose 6-phosphate (R01600, EC 2.7.1.2). Catalysed by glucokinase: J1C67_05980, J1C67_08810.
alpha-D-Glucose 6-phosphate <=> beta-D-Glucose 6-phosphate (R02739, EC 5.3.1.9). Catalysed by glucose-6-phosphate isomerase: J1C67_04000.
alpha-D-Glucose 6-phosphate <=> beta-D-Fructose 6-phosphate (R02740, EC 5.3.1.9). Catalysed by glucose-6-phosphate isomerase: J1C67_04000.
D-Fructose 6-phosphate <=> D-Fructose 1,6-bisphosphate. Diphosphate + D-Fructose 6-phosphate <=> Orthophosphate + D-Fructose 1,6-bisphosphate (R00764, EC 2.7.1.90). Catalysed by ATP-dependent phosphofructokinase / diphosphate-dependent phosphofructokinase: J1C67_01195, J1C67_13320.
D-Glyceraldehyde 3-phosphate => 3-Phospho-D-glycerate. D-Glyceraldehyde 3-phosphate + NADP+ + H2O <=> 3-Phospho-D-glycerate + NADPH + H+ (R01058, EC 1.2.1.9). Catalysed by glyceraldehyde-3-phosphate dehydrogenase (NADP+): J1C67_12870.
Pyruvate <=> Phosphoenolpyruvate. ATP + Pyruvate + Orthophosphate <=> AMP + Phosphoenolpyruvate + Diphosphate (R00206, EC 2.7.9.1). Catalysed by pyruvate, orthophosphate dikinase: J1C67_00500.
Acetaldehyde <=> Acetate. Acetaldehyde + NAD+ + H2O <=> Acetate + NADH + H+ (R00710, EC 1.2.1.3). Catalysed by aldehyde dehydrogenase (NAD+): J1C67_04200, J1C67_16445.
(S)-Lactate <=> Pyruvate. (S)-Lactate + NAD+ <=> Pyruvate + NADH + H+ (R00703, EC 1.1.1.27). Catalysed by L-lactate dehydrogenase: J1C67_07015, J1C67_13115.
Ethanol <=> Acetaldehyde. Ethanol + NAD+ <=> Acetaldehyde + NADH + H+ (R00754, EC 1.1.1.1). Catalysed by alcohol dehydrogenase: J1C67_13560; acetaldehyde dehydrogenase / alcohol dehydrogenase: adhE (J1C67_17650).
D-Glucose 1-phosphate <=> alpha-D-Glucose 6-phosphate (R00959, EC 5.4.2.2). Catalysed by phosphoglucomutase: J1C67_14290.
D-Glucose => alpha-D-Glucose 6-phosphate. Protein N(pi)-phospho-L-histidine + D-Glucose <=> Protein histidine + alpha-D-Glucose 6-phosphate (R02738, EC 2.7.1.199). Catalysed by sugar PTS system EIIA component: J1C67_06750; glucose PTS system EIICBA or EIICB component: J1C67_03285, J1C67_03290, J1C67_13245.
Salicin => Salicin 6-phosphate. Protein N(pi)-phospho-L-histidine + Salicin <=> Protein histidine + Salicin 6-phosphate (R04394, EC 2.7.1.-). Catalysed by sugar PTS system EIIA component: J1C67_06750.
Salicin 6-phosphate => beta-D-Glucose 6-phosphate. Salicin 6-phosphate + H2O <=> Salicyl alcohol + beta-D-Glucose 6-phosphate (R05134, EC 3.2.1.86). Catalysed by 6-phospho-beta-glucosidase: J1C67_05925; 6-phospho-beta-glucosidase: J1C67_08510, J1C67_08530, J1C67_08805, ascB (J1C67_11830).
Arbutin => Arbutin 6-phosphate. Protein N(pi)-phospho-L-histidine + Arbutin <=> Protein histidine + Arbutin 6-phosphate (R05132, EC 2.7.1.-). Catalysed by sugar PTS system EIIA component: J1C67_06750.
Arbutin 6-phosphate => beta-D-Glucose 6-phosphate. Arbutin 6-phosphate + H2O <=> Hydroquinone + beta-D-Glucose 6-phosphate (R05133, EC 3.2.1.86). Catalysed by 6-phospho-beta-glucosidase: J1C67_05925; 6-phospho-beta-glucosidase: J1C67_08510, J1C67_08530, J1C67_08805, ascB.

[Modules complete in this genome]
Glycolysis, core module involving three-carbon compounds (M00002)
Glycolysis (Embden-Meyerhof pathway), glucose => pyruvate (M00001)
Pyruvate oxidation, pyruvate => acetyl-CoA (M00307)
